Organism: Photobacterium aquimaris. Proteins placed by automatic annotation (unreviewed entries).

Sub-pathway: D-glyceraldehyde 3-phosphate and glycerone phosphate from D-glucose
Step 2 of 4: glucose-6-phosphate isomerase (EC 5.3.1.9). Genes: pgi (PAQU9191_03700, A0A1Y6L1R5)
  alpha-D-glucose 6-phosphate = beta-D-fructose 6-phosphate [RHEA:11816]
Step 3 of 4: 6-phosphofructokinase (EC 2.7.1.11). Genes: pfkA (PAQU9191_02926, A0A1B8HWE9)
  beta-D-fructose 6-phosphate + ATP = beta-D-fructose 1,6-bisphosphate + ADP + H(+) [RHEA:16109]
Step 4 of 4: fructose-bisphosphate aldolase (EC 4.1.2.13). Genes: fbaA (PAQU9191_02600, A0A1Y6L0Z9)
  beta-D-fructose 1,6-bisphosphate = D-glyceraldehyde 3-phosphate + dihydroxyacetone phosphate [RHEA:14729]

Sub-pathway: D-glyceraldehyde 3-phosphate from glycerone phosphate
Step 1 of 1: triose-phosphate isomerase (EC 5.3.1.1). Genes: tpiA (PAQU9191_02927, A0A1B8HWH3)
  D-glyceraldehyde 3-phosphate = dihydroxyacetone phosphate [RHEA:18585]

Sub-pathway: pyruvate from D-glyceraldehyde 3-phosphate
Step 2 of 5: phosphoglycerate kinase (EC 2.7.2.3). Genes: pgk (PAQU9191_02599, A0A1Y6L1M8)
  (2R)-3-phosphoglycerate + ATP = (2R)-3-phospho-glyceroyl phosphate + ADP [RHEA:14801]
Step 3 of 5: phosphoglycerate mutase (2,3-diphosphoglycerate-dependent) (EC 5.4.2.11); phosphoglycerate mutase (2,3-diphosphoglycerate-independent) (EC 5.4.2.12). Genes: gpmA (PAQU9191_00646, A0A1B8HZ15), gpmI (PAQU9191_02917, A0A1Y6L2I2)
  (2R)-2-phosphoglycerate = (2R)-3-phosphoglycerate [RHEA:15901]
Step 4 of 5: phosphopyruvate hydratase (EC 4.2.1.11). Genes: eno (PAQU9191_02636, A0A1A6U307)
  (2R)-2-phosphoglycerate = phosphoenolpyruvate + H2O [RHEA:10164]
Step 5 of 5: pyruvate kinase (EC 2.7.1.40). Genes: pykA (PAQU9191_00396, A0A1Y6KXR0), pykF (PAQU9191_03178, A0A1Y6L0A8)
  pyruvate + ATP = phosphoenolpyruvate + ADP + H(+) [RHEA:18157]

Not placed at a step:
Other members. Genes: fda (PAQU9191_00640, A0A1Y6KWG0)

Pathway: glycolysis (carbohydrate degradation) in Photobacterium aquimaris.
